A KEGG organism pathway
Organism: Roseburia hominis (Prokaryotes > Bacteria > Clostridia > Roseburia)
Derived from the reference map by orthology, which does not show that the pathway is active here.

Reactions
Cys-Gly => Glycine + L-Cysteine. Cys-Gly + H2O <=> L-Cysteine + Glycine (R00899, EC 3.4.13.-). Catalysed by dipeptidase D: RHOM_07390.
R-S-Cysteinylglycine => S-Substituted L-cysteine + Glycine. R-S-Cysteinylglycine + H2O <=> S-Substituted L-cysteine + Glycine (R04951, EC 3.4.13.-). Catalysed by dipeptidase D: RHOM_07390.
NADP+ => NADPH. Isocitrate + NADP+ <=> 2-Oxoglutarate + CO2 + NADPH + H+ (R00267, EC 1.1.1.42). Catalysed by isocitrate dehydrogenase: RHOM_07865.
Putrescine => Spermidine. S-Adenosylmethioninamine + Putrescine <=> 5'-Methylthioadenosine + Spermidine (R01920, EC 2.5.1.16). Catalysed by spermidine synthase: RHOM_05375.
Cadaverine => Aminopropylcadaverine. S-Adenosylmethioninamine + Cadaverine <=> 5'-Methylthioadenosine + Aminopropylcadaverine (R08359, EC 2.5.1.16). Catalysed by spermidine synthase: RHOM_05375.

This pathway is Glutathione metabolism - Roseburia hominis.
KEGG pathway rho00480
Class: Metabolism > Metabolism of other amino acids
